# Glycolysis / Gluconeogenesis - Pseudomonas umsongensis
KEGG pathway pum00010
Organism: Pseudomonas umsongensis (Prokaryotes > Bacteria > other Gammaproteobacteria > Pseudomonas)
The steps and any description are KEGG's general ones. This genome's genes are matched to them by orthology.
Only part of this genome's gene assignments is listed here.
Class: Metabolism > Carbohydrate metabolism

## Gluconeogenesis, oxaloacetate => fructose-6P (module M00003, complete in this genome)
(1) Oxaloacetate => Phosphoenolpyruvate. ATP + Oxaloacetate <=> ADP + Phosphoenolpyruvate + CO2 (R00341, EC 4.1.1.49). Catalysed by phosphoenolpyruvate carboxykinase (ATP): HGP31_01620.
(2) Phosphoenolpyruvate <=> 2-Phospho-D-glycerate. 2-Phospho-D-glycerate <=> Phosphoenolpyruvate + H2O (R00658, EC 4.2.1.11). Catalysed by enolase 1/2/3: eno (HGP31_06030).
(3) 2-Phospho-D-glycerate <=> 3-Phospho-D-glycerate (R01518, EC 5.4.2.12). Catalysed by 2,3-bisphosphoglycerate-independent phosphoglycerate mutase: HGP31_01940.
(4) 3-Phospho-D-glycerate <=> 3-Phospho-D-glyceroyl phosphate. ATP + 3-Phospho-D-glycerate <=> ADP + 3-Phospho-D-glyceroyl phosphate (R01512, EC 2.7.2.3). Catalysed by phosphoglycerate kinase: HGP31_29095.
(5) 3-Phospho-D-glyceroyl phosphate <=> D-Glyceraldehyde 3-phosphate. D-Glyceraldehyde 3-phosphate + Orthophosphate + NAD+ <=> 3-Phospho-D-glyceroyl phosphate + NADH + H+ (R01061, EC 1.2.1.12). Catalysed by glyceraldehyde 3-phosphate dehydrogenase (phosphorylating): gap (HGP31_06495), HGP31_09465.
(6) D-Glyceraldehyde 3-phosphate <=> Glycerone phosphate (R01015, EC 5.3.1.1). Catalysed by triosephosphate isomerase (TIM): HGP31_04085.
(7) Glycerone phosphate + D-Glyceraldehyde 3-phosphate <=> D-Fructose 1,6-bisphosphate. D-Fructose 1,6-bisphosphate <=> Glycerone phosphate + D-Glyceraldehyde 3-phosphate (R01068, EC 4.1.2.13). Catalysed by fructose-bisphosphate aldolase, class II: fba (HGP31_29080).
(8) D-Fructose 1,6-bisphosphate => D-Fructose 6-phosphate. D-Fructose 1,6-bisphosphate + H2O <=> D-Fructose 6-phosphate + Orthophosphate (R00762, EC 3.1.3.11). Catalysed by fructose-1,6-bisphosphatase I: HGP31_02025.

## Pyruvate oxidation, pyruvate => acetyl-CoA (module M00307, complete in this genome)
(1) Pyruvate + Thiamin diphosphate => 2-(alpha-Hydroxyethyl)thiamine diphosphate. Pyruvate + Thiamin diphosphate <=> 2-(alpha-Hydroxyethyl)thiamine diphosphate + CO2 (R00014, EC 1.2.4.1). Catalysed by pyruvate dehydrogenase E1 component subunit alpha: pdhA (HGP31_15520); pyruvate dehydrogenase E1 component subunit beta: HGP31_15515; pyruvate dehydrogenase E1 component: aceE (HGP31_02575).
(2) 2-(alpha-Hydroxyethyl)thiamine diphosphate + Enzyme N6-(lipoyl)lysine <=> [Dihydrolipoyllysine-residue acetyltransferase] S-acetyldihydrolipoyllysine + Thiamin diphosphate (R03270, EC 1.2.4.1). Catalysed by pyruvate dehydrogenase E1 component subunit alpha: pdhA; pyruvate dehydrogenase E1 component subunit beta: HGP31_15515; pyruvate dehydrogenase E1 component: aceE.
(3) [Dihydrolipoyllysine-residue acetyltransferase] S-acetyldihydrolipoyllysine <=> Acetyl-CoA + Enzyme N6-(dihydrolipoyl)lysine. Acetyl-CoA + Enzyme N6-(dihydrolipoyl)lysine <=> CoA + [Dihydrolipoyllysine-residue acetyltransferase] S-acetyldihydrolipoyllysine (R02569, EC 2.3.1.12). Catalysed by pyruvate dehydrogenase E2 component (dihydrolipoyllysine-residue acetyltransferase): aceF (HGP31_02570), HGP31_15510.
Alternative to steps 1-3: Pyruvate => Acetyl-CoA. Pyruvate + CoA + NAD+ <=> Acetyl-CoA + CO2 + NADH + H+ (R00209, EC 1.2.1.104). Catalysed by pyruvate dehydrogenase E1 component subunit alpha: pdhA; pyruvate dehydrogenase E1 component subunit beta: HGP31_15515; pyruvate dehydrogenase E1 component: aceE; dihydrolipoyl dehydrogenase: lpdA (HGP31_00470), lpdA (HGP31_08610), lpdA (HGP31_14020); pyruvate dehydrogenase E2 component (dihydrolipoyllysine-residue acetyltransferase): aceF, HGP31_15510.
(4) Enzyme N6-(dihydrolipoyl)lysine <=> Enzyme N6-(lipoyl)lysine. Enzyme N6-(dihydrolipoyl)lysine + NAD+ <=> Enzyme N6-(lipoyl)lysine + NADH + H+ (R07618, EC 1.8.1.4). Catalysed by dihydrolipoyl dehydrogenase: lpdA.

## Glycolysis (Embden-Meyerhof pathway), glucose => pyruvate (module M00001, partly present)
(1) alpha-D-Glucose => alpha-D-Glucose 6-phosphate. ATP + alpha-D-Glucose <=> ADP + alpha-D-Glucose 6-phosphate (R01786, EC 2.7.1.2). Catalysed by glucokinase: HGP31_06505.
(2) alpha-D-Glucose 6-phosphate <=> D-Fructose 6-phosphate (R13199, EC 5.3.1.9). Catalysed by glucose-6-phosphate isomerase: pgi (HGP31_26720).
(3) D-Fructose 6-phosphate => D-Fructose 1,6-bisphosphate. Reaction R00756 or R05805.
(4) D-Fructose 1,6-bisphosphate <=> Glycerone phosphate + D-Glyceraldehyde 3-phosphate. Reaction R01068 (fba), as in step 7 of module M00003.
(5) Glycerone phosphate <=> D-Glyceraldehyde 3-phosphate. Reaction R01015 (HGP31_04085), as in step 6 of module M00003.
(6) D-Glyceraldehyde 3-phosphate <=> 3-Phospho-D-glyceroyl phosphate. Reaction R01061 (gap, HGP31_09465), as in step 5 of module M00003.
(7) 3-Phospho-D-glyceroyl phosphate <=> 3-Phospho-D-glycerate. Reaction R01512 (HGP31_29095), as in step 4 of module M00003.
(8) 3-Phospho-D-glycerate <=> 2-Phospho-D-glycerate. Reaction R01518 (HGP31_01940), as in step 3 of module M00003.
(9) 2-Phospho-D-glycerate <=> Phosphoenolpyruvate. Reaction R00658 (eno), as in step 2 of module M00003.
(10) Phosphoenolpyruvate => Pyruvate. ATP + Pyruvate <=> ADP + Phosphoenolpyruvate (R00200, EC 2.7.1.40). Catalysed by pyruvate kinase: pyk (HGP31_08495), pyk (HGP31_25120).

## Further reactions
alpha-D-Glucose <=> beta-D-Glucose (R01602, EC 5.1.3.3). Catalysed by aldose 1-epimerase: HGP31_14055.
beta-D-Glucose => beta-D-Glucose 6-phosphate. ATP + beta-D-Glucose <=> ADP + beta-D-Glucose 6-phosphate (R01600, EC 2.7.1.2). Catalysed by glucokinase: HGP31_06505.
alpha-D-Glucose 6-phosphate <=> beta-D-Glucose 6-phosphate (R02739, EC 5.1.3.15, 5.3.1.9). Catalysed by glucose-6-phosphate 1-epimerase: HGP31_00320; glucose-6-phosphate isomerase: pgi.
alpha-D-Glucose 6-phosphate <=> beta-D-Fructose 6-phosphate (R02740, EC 5.3.1.9). Catalysed by glucose-6-phosphate isomerase: pgi.
D-Glyceraldehyde 3-phosphate => 3-Phospho-D-glycerate. D-Glyceraldehyde 3-phosphate + NADP+ + H2O <=> 3-Phospho-D-glycerate + NADPH + H+ (R01058, EC 1.2.1.9). Catalysed by glyceraldehyde-3-phosphate dehydrogenase (NADP+): HGP31_17405.
Pyruvate <=> Phosphoenolpyruvate. ATP + Pyruvate + H2O <=> AMP + Phosphoenolpyruvate + Orthophosphate (R00199, EC 2.7.9.2). Catalysed by pyruvate, water dikinase: ppsA (HGP31_22840).
Acetyl-CoA => Acetate. ATP + Acetate + CoA <=> ADP + Acetyl-CoA + Orthophosphate (R00229, EC 6.2.1.13). Catalysed by acetate---CoA ligase (ADP-forming): HGP31_15880.
Acetate => Acetyl-CoA. ATP + Acetate + CoA <=> AMP + Diphosphate + Acetyl-CoA (R00235, EC 6.2.1.1). Catalysed by acetyl-CoA synthetase: acs (HGP31_10010), HGP31_10645, acsA (HGP31_15525), HGP31_16045, acs (HGP31_24760), acs (HGP31_26725).
Acetaldehyde <=> Acetate. Acetaldehyde + NAD+ + H2O <=> Acetate + NADH + H+ (R00710, EC 1.2.1.3). Catalysed by aldehyde dehydrogenase (NAD+): HGP31_12860, HGP31_15800, HGP31_15865, HGP31_19150.
Acetaldehyde <=> Acetate. Acetaldehyde + NADP+ + H2O <=> Acetate + NADPH + H+ (R00711, EC 1.2.1.-). Catalysed by aldehyde dehydrogenase: HGP31_10020, HGP31_20505, HGP31_27725.
Ethanol <=> Acetaldehyde. Ethanol + NADP+ <=> Acetaldehyde + NADPH + H+ (R00746, EC 1.1.1.2). Catalysed by alcohol/geraniol dehydrogenase (NADP+): HGP31_17840.
Ethanol <=> Acetaldehyde. Ethanol + NAD+ <=> Acetaldehyde + NADH + H+ (R00754, EC 1.1.1.1). Catalysed by S-(hydroxymethyl)glutathione dehydrogenase / alcohol dehydrogenase: HGP31_06050; alcohol dehydrogenase, propanol-preferring: HGP31_09840.
D-Glucose 1-phosphate <=> alpha-D-Glucose 6-phosphate (R00959, EC 5.4.2.2). Catalysed by phosphoglucomutase: HGP31_16120; phosphomannomutase / phosphoglucomutase: HGP31_00115, HGP31_09075.
Ethanol <=> Acetaldehyde. Ethanol + 2 Ferricytochrome c <=> 2 Ferrocytochrome c + Acetaldehyde + 2 H+ (R05198, EC 1.1.2.8). Catalysed by alcohol dehydrogenase (cytochrome c): HGP31_20510, HGP31_20535.

## Modules complete in this genome
Glycolysis, core module involving three-carbon compounds (M00002)
Gluconeogenesis, oxaloacetate => fructose-6P (M00003)
Pyruvate oxidation, pyruvate => acetyl-CoA (M00307)
